Organism: Malus domestica
Source: MapMan bin assignment (PLAZA 5.0)

Genes assigned to this bin (20):
MD01G1010900, MD02G1229800, MD03G1156000, MD05G1020500, MD05G1083200, MD06G1232800, MD07G1083300, MD08G1079800, MD10G1021400, MD11G1173500, MD11G1173600, MD12G1040800, MD12G1040900, MD13G1017300, MD14G1039900, MD14G1040300, MD14G1239800, MD15G1066700, MD16G1015400, MD17G1262600

MapMan bin: Protein homeostasis > ubiquitin-proteasome system > ubiquitin-fold protein conjugation > ubiquitin conjugation (ubiquitylation) > ubiquitin-ligase E3 activities > U-Box E3 ligase activities > group-III ligase
Identifier: 19.2.2.1.4.2.2
Parent bin: Protein homeostasis > ubiquitin-proteasome system > ubiquitin-fold protein conjugation > ubiquitin conjugation (ubiquitylation) > ubiquitin-ligase E3 activities > U-Box E3 ligase activities
